Alpha-glycerophosphate cycle in Harpegnathos saltator

Class: Phospholipid metabolism. Proteins placed by automatic annotation (unreviewed entries).

Member: glycerol-3-phosphate dehydrogenase (NAD(+)) (EC 1.1.1.8). Genes: EAI_15927 (E2B565), EAI_15929 (E2B567)
  sn-glycerol 3-phosphate + NAD(+) = dihydroxyacetone phosphate + NADH + H(+) [RHEA:11092]
